L-proline degradation into L-glutamate in Vibrio rumoiensis 1S-45

Class: Amino-acid degradation. Proteins placed by automatic annotation (unreviewed entries).

Sub-pathway: L-glutamate from L-proline
Step 2 of 2: L-glutamate gamma-semialdehyde dehydrogenase (EC 1.2.1.88); proline dehydrogenase (EC 1.5.5.2). Genes: A1QC_05760 (A0A1E5E5F2)
  L-glutamate 5-semialdehyde + NAD(+) + H2O = L-glutamate + NADH + 2 H(+) [RHEA:30235]
  L-proline + a quinone = (S)-1-pyrroline-5-carboxylate + a quinol + H(+) [RHEA:23784]
